Organism: Enterococcus hermanniensis. Proteins placed by automatic annotation (unreviewed entries).

Sub-pathway: XMP from xanthine
Step 1 of 1: xanthine phosphoribosyltransferase (EC 2.4.2.22). Genes: xpt (RV04_GL002524, A0A1L8TLP2)
  XMP + diphosphate = xanthine + 5-phospho-alpha-D-ribose 1-diphosphate [RHEA:10800]

Pathway: XMP biosynthesis via salvage pathway (purine metabolism) in Enterococcus hermanniensis.
